augustus_masked-scaffold01826-abinit-gene-0.0 targets (part 2 of 2)
Castanea mollissima, PlantRegMap

Genes with the motif in their promoter, continued:
g6747 g19525 augustus_masked-scaffold03935-abinit-gene-0.0 g27369 g50549 snap_masked-scaffold03804-abinit-gene-0.10 g26882 maker-scaffold18506-augustus-gene-0.2 g25911 g59188 g6537 g66135 g67641 g5080 g14657 g29419 g60693 g13664 maker-scaffold28318-snap-gene-0.2 maker-scaffold06491-snap-gene-0.18 g48249 snap_masked-scaffold28814-abinit-gene-0.7 g27363 g11746 maker-scaffold01307-augustus-gene-0.33
g5510 g39805 maker-scaffold08515-augustus-gene-0.4 snap_masked-scaffold01447-abinit-gene-0.19 g69974 maker-scaffold02644-augustus-gene-0.35 g73593 g2257 g13182 g56430 g71789 g72329 snap_masked-scaffold15797-abinit-gene-0.9 g55187 g6772 g44301 g1015 g59794 g58308 g42065 g19148 g35969 g17920 augustus_masked-scaffold03758-abinit-gene-0.4 augustus_masked-scaffold01749-abinit-gene-0.2
g52860 g31520 augustus_masked-scaffold05605-abinit-gene-0.2 g63948 g67581 maker-scaffold07135-augustus-gene-0.10 g65664 g29509 g11554 g23935 g77191 g25074 maker-scaffold00709-augustus-gene-0.37 g41999 g18195 g53313 g60438 g53986 g3345 g38043 g47841 g60965 g19821 g39386 g71495
maker-scaffold05781-snap-gene-0.18 g73809 g2259 g38230 g4541 g49617 g40856 g33238 g21772 maker-scaffold11711-snap-gene-0.9 g26712 g67979 g70235 g21164 g47647 g8804 maker-scaffold03380-augustus-gene-0.16 maker-scaffold28734-snap-gene-0.4 g38876 maker-scaffold13841-augustus-gene-0.5 g79080 maker-scaffold23792-snap-gene-0.3 augustus_masked-scaffold01936-abinit-gene-0.2 g67881 augustus_masked-scaffold07453-abinit-gene-0.5
g68066 augustus_masked-scaffold00068-abinit-gene-1.1 g77244 g27193 g74309 maker-scaffold12846-snap-gene-0.6 g39134 g60677 g74434 maker-scaffold01129-augustus-gene-0.34 g71123 g54834 g11437 g39474 g27949 g4860 g62786 maker-scaffold19957-augustus-gene-0.2 g59944 g64502 g46202 g68071 g2483 maker-scaffold01018-snap-gene-0.44 g38074
snap_masked-scaffold02701-abinit-gene-0.21 g72305 g48580 g39699 augustus_masked-scaffold11061-abinit-gene-0.2 g63554 g38536 g18901 g41277 g5512 g21868 maker-scaffold33442-augustus-gene-0.2 g31318 maker-scaffold24130-snap-gene-0.3 g37921 g22355 snap_masked-scaffold23433-abinit-gene-0.3 g59169 g34161 maker-scaffold19882-snap-gene-0.9 augustus_masked-scaffold12148-abinit-gene-0.2 g74043 g19981 g11119 g6041
g72195 g73742 g15263 augustus_masked-scaffold09890-abinit-gene-0.0 maker-scaffold07461-augustus-gene-0.14 g45852 g16770 g4050 g23851 g46717 maker-scaffold02959-augustus-gene-0.14 g27799 g29747 g11565 maker-scaffold04045-snap-gene-0.28 g66249 g50636 g56970 g36559 g24730 g71854 g54527 g70540 snap_masked-scaffold10789-abinit-gene-0.9 g29932
g36968 augustus_masked-scaffold07593-abinit-gene-0.2 maker-scaffold15481-snap-gene-0.10 g3952 g69093 g34536 g55980 g56621 g8674 g57930 snap_masked-scaffold01084-abinit-gene-0.18 g64430 maker-scaffold01255-snap-gene-0.32 g55371 g55027 g18267 maker-scaffold08418-augustus-gene-0.8 g72377 g6167 maker-scaffold01238-augustus-gene-0.41 snap_masked-scaffold06720-abinit-gene-0.9 g8842 g14913 g13851 g11210
g68297 g11429 g73335 g72431 g27841 g47820 g54974 g25734 g59237 g18510 g34530 g59809 g38227 g47466 augustus_masked-scaffold05114-abinit-gene-0.0 g9462 maker-scaffold05926-augustus-gene-0.13 g52923 g20044 g62591 g36771 g52685 g34014 g64741 g16016
g30064 maker-scaffold35108-augustus-gene-0.2 g10845 snap_masked-scaffold11388-abinit-gene-0.1 g1438 g19340 g40276 maker-scaffold14426-augustus-gene-0.5 maker-scaffold02930-snap-gene-0.13 g10258 g17138 g66641 g43167 g63712 g24403 g71458 g54197 maker-scaffold02891-augustus-gene-0.33 g57421 g61143 g57938 g69191 g7271 augustus_masked-scaffold05894-abinit-gene-0.0 g42206
maker-scaffold12356-snap-gene-0.3 g10600 g40828 g69492 g4088 g35432 g75275 g53577 augustus_masked-scaffold02151-abinit-gene-0.4 g1174 g76052 g62889 g6396 maker-scaffold01958-augustus-gene-0.19 g11600 augustus_masked-scaffold01903-abinit-gene-0.2 g4418 g14906 g60459 g8205 g42544 g35006 g4226 g8647 g76003
g53908 augustus_masked-scaffold01272-abinit-gene-0.3 g53981 g43836 g59664 g25907 maker-scaffold04435-snap-gene-0.21 g25650 g49311 g39517 g13880 g8347 g57471 g5453 maker-scaffold08329-snap-gene-0.16 g52584 g2066 g28513 g65074 maker-scaffold05418-augustus-gene-0.13 g14891 g53282 g28845 g36586 maker-scaffold03085-augustus-gene-0.18
g27907 g19966 g45513 maker-scaffold00364-augustus-gene-0.51 maker-scaffold02771-snap-gene-0.19 augustus_masked-scaffold00124-abinit-gene-0.5 g4046 maker-scaffold10535-snap-gene-0.24 maker-scaffold07176-augustus-gene-0.13 maker-scaffold01954-augustus-gene-0.28 g71124 g60458 g12291 maker-scaffold00039-augustus-gene-1.26 g5773 augustus_masked-scaffold00901-abinit-gene-0.1 g23998 g65206 g22341 g62149 g57867 g56743 g45422 g37890 g40811
g57261 snap_masked-scaffold20936-abinit-gene-0.2 g29666 g17462 g42754 maker-scaffold00289-augustus-gene-0.30 g21808 g75431 augustus_masked-scaffold09694-abinit-gene-0.2 g10601 g18624 g58225 g79006 g58914 augustus_masked-scaffold36028-abinit-gene-0.0 maker-scaffold00160-snap-gene-0.49 g18405 g31715 g14604 g20280 g39764 g8080 g49602 g61436 g6615
g37049 maker-scaffold06055-snap-gene-0.18 maker-scaffold09810-snap-gene-0.9 g63813 maker-scaffold00413-snap-gene-0.44 g13012 g41829 g4757 g65869 g19203 augustus_masked-scaffold01341-abinit-gene-0.16 g64500 g21354 snap_masked-scaffold02754-abinit-gene-0.17 maker-scaffold01615-snap-gene-0.44 augustus_masked-scaffold06593-abinit-gene-0.7 g68984 g13183 maker-scaffold03951-snap-gene-0.21 g42334 g29580 g23490 augustus_masked-scaffold00454-abinit-gene-1.6 g22609 g33114
g57134 g19490 g80323 g12569 g18947 g30673 g53698 g57407 g20045 g72281 augustus_masked-scaffold14610-abinit-gene-0.0 g39345 maker-scaffold00407-snap-gene-1.26 g14794 g2112 g57143 g61212 g52241 augustus_masked-scaffold05717-abinit-gene-0.0 g58075 g66986 g25669 g24214 g29778 g44133
g36067 g74154 g32030 g30528 maker-scaffold00213-augustus-gene-0.36 snap_masked-scaffold04530-abinit-gene-0.4 g31232 g64370 maker-scaffold00870-augustus-gene-0.30 g76243 g65927 g56300 g8054 maker-scaffold13799-snap-gene-0.5 g56499 g51799 g16747 g77996 g8386 g2658 maker-scaffold05998-snap-gene-0.11 g68337 g33677 g18407 augustus_masked-scaffold10193-abinit-gene-0.1
g71484 augustus_masked-scaffold00009-abinit-gene-2.21 g51192 g43296 g20975 g58858 g29542 maker-scaffold02728-augustus-gene-0.38 maker-scaffold00732-snap-gene-0.52 g46653 g77129 maker-scaffold00331-snap-gene-0.25 snap_masked-scaffold11855-abinit-gene-0.9 g21847 g79898 g44651 g42215 g77893 g1858 g30911 g21629 augustus_masked-scaffold02790-abinit-gene-0.8 maker-scaffold06057-snap-gene-0.13 g60938 g63308
g25037 g37772 snap_masked-scaffold02444-abinit-gene-0.21 g47402 g44345 g48632 g36056 maker-scaffold02199-snap-gene-0.32 g63098 maker-scaffold14448-augustus-gene-0.10 g14627 g16833 g74952 g27416 g72282 g62008 g38891 g55791 maker-scaffold01127-augustus-gene-0.44 g51287 g43665 g18374 g51548 g60542 g46409
g274 maker-scaffold09868-augustus-gene-0.11 g71239 maker-scaffold00443-snap-gene-1.23 g48066 g51779 g63505 g14795 g53392 g39043 g18934 g30395 maker-scaffold00363-augustus-gene-1.9 g26679 g75098 g15356 g59594 g49958 maker-scaffold03218-augustus-gene-0.21 maker-scaffold00926-snap-gene-0.30 g35702 g47907 maker-scaffold08748-snap-gene-0.7 maker-scaffold05003-augustus-gene-0.16 g7329
maker-scaffold03404-snap-gene-0.36 g51376 augustus_masked-scaffold02253-abinit-gene-0.6 g53643 g37686 g45624 g28315 maker-scaffold14418-snap-gene-0.6 maker-scaffold00225-augustus-gene-0.47 g50273 g18039 g60769 maker-scaffold05450-augustus-gene-0.10 snap_masked-scaffold40967-abinit-gene-0.3 snap_masked-scaffold31522-abinit-gene-0.3 g38271 g97 g44308 g4690 maker-scaffold06366-snap-gene-0.27 g35539 g7025 snap_masked-scaffold24079-abinit-gene-0.3 g33332 g39727
g9668 g65830 g47232 g68441 maker-scaffold06881-snap-gene-0.12 g57881 g18406 g47931 g32566 g49353 snap_masked-scaffold09329-abinit-gene-0.6 g23940 g66168 g37417 g56779 g64374 snap_masked-scaffold00861-abinit-gene-0.13 g69926 snap_masked-scaffold03265-abinit-gene-0.18 augustus_masked-scaffold05997-abinit-gene-0.1 maker-scaffold03957-snap-gene-0.30 g77364 g28424 maker-scaffold07086-snap-gene-0.6 g54518
g79540 g23708 maker-scaffold00825-augustus-gene-0.43 g36140 g10178 g64385 g3073 g58849 g66765 snap_masked-scaffold01333-abinit-gene-0.11 g77243 g4768 augustus_masked-scaffold01234-abinit-gene-0.11 g30768 maker-scaffold20357-snap-gene-0.4 g49110 g69702 augustus_masked-scaffold06236-abinit-gene-0.2 g48205 g44224 g42460 augustus_masked-scaffold20278-abinit-gene-0.1 g37284 g6485 augustus_masked-scaffold01146-abinit-gene-0.5
g16467 g50521 maker-scaffold00865-snap-gene-0.37 g61351 g14370 g47223 g8097 g7712 g28053 g35535 g33965 maker-scaffold08188-augustus-gene-0.7 g71728 g12665 maker-scaffold05858-augustus-gene-0.10 g25086 g31647 g50161 augustus_masked-scaffold07883-abinit-gene-0.0 g30205 snap_masked-scaffold12322-abinit-gene-0.5 g25229 g66151 maker-scaffold06956-snap-gene-0.15 g36898
g55863 augustus_masked-scaffold06103-abinit-gene-0.0 maker-scaffold21021-augustus-gene-0.3 g73008 g75877 g21378 g40420 g46756 maker-scaffold04456-augustus-gene-0.9 g56925 g39449 g18626 g2773 g32988 g72484 maker-scaffold16392-augustus-gene-0.0 snap_masked-scaffold05436-abinit-gene-0.10 augustus_masked-scaffold01395-abinit-gene-0.5 maker-scaffold00029-augustus-gene-0.31 g45511 maker-scaffold06107-augustus-gene-0.13 g62615 g34904 maker-scaffold00138-snap-gene-0.45 g14227
augustus_masked-scaffold00368-abinit-gene-1.2 g52783 g69037 g19247 g6412 augustus_masked-scaffold03078-abinit-gene-0.5 g42345 g63123 g5913 maker-scaffold03458-augustus-gene-0.15 maker-scaffold02695-augustus-gene-0.27 g61438 g64450 g5235 g48309 maker-scaffold00531-snap-gene-1.17 g30957 g53213 maker-scaffold00596-snap-gene-0.66 g37201 g51717 g13702 g45427 g27701 g53902
g39061 g7881 g37604 snap_masked-scaffold04587-abinit-gene-0.6 g32529 g22551 g71238 g34120 g7341 g29762 g16843 g53071 g12322 g43506 g3282 augustus_masked-scaffold13058-abinit-gene-0.0 g11790 g51487 g53269 g12502 g15838 g57165 g50184 g21777 augustus_masked-scaffold06740-abinit-gene-0.0
g35429 snap_masked-scaffold02508-abinit-gene-0.10 augustus_masked-scaffold03282-abinit-gene-0.2 maker-scaffold05879-snap-gene-0.9 maker-scaffold00129-augustus-gene-0.24 g35171 g20387 g41861 maker-scaffold02349-snap-gene-0.22 g55002 g60046 g9225 g12866 g71531 g46498 g73286 g61709 g72998 g29621 maker-scaffold01221-augustus-gene-0.25 g60655 g24763 g79865 g53655 g37943
g31177 g7135 g32966 g16600 g43830 g47378 g80259 g10044 g67832 g79048 g4675 g10847 g9663 g2950 g65115 g4437 g28586 g1263 g16410 g63688 g45589 g73179 g75728 g28758 g72727
g29691 g28167 augustus_masked-scaffold13504-abinit-gene-0.3 g16511 g49992 g47086 g17515 snap_masked-scaffold00409-abinit-gene-0.19 g2258 g5163 g24467 g69257 snap_masked-scaffold11371-abinit-gene-0.6 g71947 g40824 g74238 g68612 g52464 maker-scaffold03857-augustus-gene-0.23 g34892 g7577 maker-scaffold08665-augustus-gene-0.16 maker-scaffold02718-augustus-gene-0.13 g34276 maker-scaffold23371-augustus-gene-0.4
g44214 maker-scaffold21192-augustus-gene-0.4 g48977 g32242 g27348 g4401 g18459 g14392 g40954 g56229 g12423 g78119 g48012 g18350 g26196 g11727 g72089 g39817 snap_masked-scaffold25202-abinit-gene-0.5 g33151 maker-scaffold00164-snap-gene-0.27 snap_masked-scaffold15757-abinit-gene-0.3 g44951 g53362 g7192
g60043 maker-scaffold07597-augustus-gene-0.15 g56446 g36199 g66864 g7416 g23233 snap_masked-scaffold09152-abinit-gene-0.11 g415 g7091 g19860 g49817 g57777 g39641 snap_masked-scaffold21053-abinit-gene-0.6 g16819 maker-scaffold03442-snap-gene-0.19 g32161 g7467 g34205 g37037 g68904 g15418 g39428 maker-scaffold00803-augustus-gene-0.41
maker-scaffold28002-augustus-gene-0.4 g8076 g1266 g21440 maker-scaffold07393-augustus-gene-0.9 g12954 augustus_masked-scaffold00344-abinit-gene-0.4 g29410 g31403 maker-scaffold10546-snap-gene-0.12 g26896 augustus_masked-scaffold10126-abinit-gene-0.0 g66992 g59872 g26883 g22359 g5578 g49561 maker-scaffold00688-snap-gene-0.40 g38971 g61032 g19541 g23232 g34066 maker-scaffold01945-snap-gene-0.34
g77258 g7078 maker-scaffold06090-augustus-gene-0.13 g43531 g747 g17580 g17691 g44438 g44333 g74222 g10077 g63289 g72000 g33028 g50637 g11602 augustus_masked-scaffold02659-abinit-gene-0.7 maker-scaffold07623-augustus-gene-0.8 g55626 g7415 g45570 g58280 g65624 g30465 g36785
maker-scaffold05435-snap-gene-0.20 g52288 maker-scaffold06445-augustus-gene-0.7 g17597 g21268 maker-scaffold07614-augustus-gene-0.15 g45504 g53433 g31612 g8020 g21897 g23778 g34254 maker-scaffold04261-snap-gene-0.11 g29505 g26356 g66160 g78208 g4660 augustus_masked-scaffold11954-abinit-gene-0.3 g60242 maker-scaffold00303-augustus-gene-0.42 g7233 g311 g10665
g43372 g9236 g26130 g51455 g39288 maker-scaffold07619-snap-gene-0.11 g31896 g44446 g1439 g43388 g60044 g22440 maker-scaffold01124-snap-gene-0.32 maker-scaffold04101-snap-gene-0.20 g37561 maker-scaffold00657-snap-gene-0.38 g31470 g10195 augustus_masked-scaffold05343-abinit-gene-0.3 g19184 maker-scaffold07835-snap-gene-0.14 g28810 g23711 maker-scaffold02276-augustus-gene-0.22 g31386
g40427 g68641 g9825 g38082 g35581 g10542 g41186 g39387 augustus_masked-scaffold00101-abinit-gene-1.2 g46427 g1205 g70666 g60948 g64369 maker-scaffold03752-augustus-gene-0.19 g14229 g19381 g24791 g22490 g51714 g71334 maker-scaffold01573-snap-gene-0.46 maker-scaffold03719-snap-gene-0.18 maker-scaffold04094-augustus-gene-0.12 g56875
g43158 g57550 g44731 g25793 g67152 g53193 g2365 g851 g13193 g328 g51986 g56419 g29358 g72334 g54833 g12019 augustus_masked-scaffold12265-abinit-gene-0.0 g21867 g55458 maker-scaffold03565-augustus-gene-0.16 snap_masked-scaffold01669-abinit-gene-0.14 g70081 g1075 g59076 g8018
maker-scaffold09831-snap-gene-0.9 g21428 g44878 g77847 g38471 g58660 g63436 g25428 maker-scaffold18263-augustus-gene-0.2 g20680 g39635 g69653 g28417 g56427 g29820 g20367 snap_masked-scaffold00004-abinit-gene-1.14 g8413 g1551 g56731 augustus_masked-scaffold12087-abinit-gene-0.0 g30381 g27164 maker-scaffold02053-snap-gene-0.37 g53203
g44961 g41063 g4197 augustus_masked-scaffold04274-abinit-gene-0.7 g58977 augustus_masked-scaffold03984-abinit-gene-0.8 g31042 g29058 g17117 g11289 g3290 augustus_masked-scaffold00355-abinit-gene-1.1 g43668 g23049 g10671 g47046 g72557 g40979 g29705 maker-scaffold00463-augustus-gene-0.29 g42857 g65425 g64105 g49991 g38790
g4523 maker-scaffold25957-augustus-gene-0.3 augustus_masked-scaffold00714-abinit-gene-0.10 g3909 g52902 g33928 g21239 g60649 g37716 maker-scaffold01398-snap-gene-0.40 g35906 maker-scaffold02504-snap-gene-0.25 g44085 g38291 g40606 g27732 g46650 g25312 g10632 g2495 g42201 g28877 maker-scaffold01816-snap-gene-0.21 g62295 g59826
g57006 g45858 g62952 g60866 maker-scaffold00403-augustus-gene-1.6 g22978 g42692 g18750 g73829 maker-scaffold03096-augustus-gene-0.16 g46423 snap_masked-scaffold35232-abinit-gene-0.6 g12199 maker-scaffold00570-augustus-gene-0.26 g39775 g2742 g23310 g60703 g26846 g70811 g23833 g37814 maker-scaffold00256-augustus-gene-0.31 g73899 g68805
g55882 maker-scaffold02228-augustus-gene-0.32 g57409 maker-scaffold02668-snap-gene-0.26 g34507 g66308 g41617 g65319 maker-scaffold12171-augustus-gene-0.5 g41208 g69462 snap_masked-scaffold11913-abinit-gene-0.3 maker-scaffold02108-snap-gene-0.19 g378 g71354 g46082 maker-scaffold19003-snap-gene-0.10 g651 g14152 g8698 g60309 g69533 g55226 g65106 g51716
maker-scaffold09439-snap-gene-0.10 g13165 maker-scaffold08489-snap-gene-0.5 maker-scaffold03403-snap-gene-0.27 g63989 g41133 g35719 g66345 g62066 g61594 maker-scaffold04545-augustus-gene-0.17 g50080 g56097 g59397 g8805 snap_masked-scaffold05122-abinit-gene-0.5 g22933 g64768 g4342 g3300 maker-scaffold05742-augustus-gene-0.8 g41915 g60597 g66148 g48124
g76582 g38167 g51899 g50820 g46616 snap_masked-scaffold01585-abinit-gene-0.19 g78306 g20450 g32930 g71740 snap_masked-scaffold13370-abinit-gene-0.3 maker-scaffold06658-augustus-gene-0.20 maker-scaffold04530-augustus-gene-0.14 augustus_masked-scaffold09150-abinit-gene-0.0 g14527 g19382 g15461 g3873 g42633 g51578 maker-scaffold09704-augustus-gene-0.7 g68315 g50604 g50880 g7087
augustus_masked-scaffold02135-abinit-gene-0.0 maker-scaffold10447-snap-gene-0.12 g47970 maker-scaffold04946-augustus-gene-0.13 g64518 maker-scaffold26192-snap-gene-0.6 g73678 g751 g68242 g19410 g22680 g70220 maker-scaffold05038-snap-gene-0.14 g46502 g14067 maker-scaffold00813-snap-gene-0.51 g22340 g16665 g69276 maker-scaffold13801-snap-gene-0.3 g2344 maker-scaffold00167-snap-gene-0.48 g28587 maker-scaffold00247-augustus-gene-0.31 g73160
g18199 augustus_masked-scaffold00345-abinit-gene-1.0 g45399 g22903 g70610 snap_masked-scaffold01181-abinit-gene-0.38 g31657 g33904 g71407 maker-scaffold01709-augustus-gene-0.37 g48284 g53363 g80028 maker-scaffold10550-snap-gene-0.7 maker-scaffold02040-augustus-gene-0.16 g43301 g14330 g44512 g46958 g11825 g22436 maker-scaffold07053-augustus-gene-0.17 g34414 g54873 g3334
g20572 snap_masked-scaffold01784-abinit-gene-0.13 g67355 g51421 g27018 g29454 g44348 g5944 g31812 snap_masked-scaffold02209-abinit-gene-0.26 g19887 g14432 g18331 g14184 g4791 g32877 g55444 maker-scaffold01606-augustus-gene-0.25 g66857 g48978 g12354 g28638 g41283 g65247 maker-scaffold17995-augustus-gene-0.0
g49689 g38588 g10353 g3641 g22133 augustus_masked-scaffold00655-abinit-gene-0.10 g73173 g51260 maker-scaffold06842-snap-gene-0.11 maker-scaffold02823-augustus-gene-0.28 g57984 g59108 g32064 maker-scaffold26819-snap-gene-0.6 snap_masked-scaffold12984-abinit-gene-0.4 g39389 g6387 g70458 maker-scaffold01115-snap-gene-0.41 g52079 g56247 g59957 augustus_masked-scaffold03284-abinit-gene-0.7 snap_masked-scaffold01719-abinit-gene-0.6 g65937
g24982 g67294 g58779 g40429 g35091 g32564 g9612 g70000 g41615 g15476 maker-scaffold06384-snap-gene-0.18 g39404 g40588 maker-scaffold16039-snap-gene-0.5 g49039 g35667 maker-scaffold00059-snap-gene-1.45 maker-scaffold00877-augustus-gene-0.31 g13301 maker-scaffold11588-augustus-gene-0.6 g46791 maker-scaffold02346-augustus-gene-0.20 augustus_masked-scaffold20073-abinit-gene-0.0 augustus_masked-scaffold01672-abinit-gene-0.1 g21925
g6567 g11606 g51762 g34168 g26878 g53792 g40923 maker-scaffold11646-augustus-gene-0.5 augustus_masked-scaffold32357-abinit-gene-0.0 maker-scaffold03599-snap-gene-0.22 g4141 g57919 g64493 augustus_masked-scaffold00073-abinit-gene-1.4 g44393 snap_masked-scaffold01200-abinit-gene-0.15 maker-scaffold06268-snap-gene-0.12 g30721 maker-scaffold02334-snap-gene-0.23 g23084 g71596 g20874 g58988 g80200 maker-scaffold07480-snap-gene-0.12
g45280 g39154 g58585 g57430 g51419 g64541 g73163 augustus_masked-scaffold01349-abinit-gene-0.6 g29047 g21479 g12406 g64554 augustus_masked-scaffold10473-abinit-gene-0.2 maker-scaffold00160-snap-gene-0.48 maker-scaffold02981-snap-gene-0.26 g23094 maker-scaffold07252-augustus-gene-0.14 g75129 g64951 maker-scaffold01970-snap-gene-0.41 g34009 g59861 g69493 g62423 maker-scaffold01751-snap-gene-0.22
g1367 g56485 g46749 maker-scaffold05831-snap-gene-0.11 maker-scaffold09156-augustus-gene-0.6 g4446 g55567 maker-scaffold03592-snap-gene-0.25 g6428 maker-scaffold07434-snap-gene-0.23 augustus_masked-scaffold04537-abinit-gene-0.5 g4171 g57750 g62973 maker-scaffold03187-augustus-gene-0.15 g72439 augustus_masked-scaffold14592-abinit-gene-0.0 g50886 g15462 g77198 g58010 augustus_masked-scaffold07772-abinit-gene-0.1 g46510 g14526 g30632
g23474 snap_masked-scaffold02508-abinit-gene-0.19 g35943 snap_masked-scaffold00570-abinit-gene-0.17 g44094 g28316 augustus_masked-scaffold01247-abinit-gene-0.14 g25228 snap_masked-scaffold35232-abinit-gene-0.5 g8179 augustus_masked-scaffold00472-abinit-gene-1.3 g55790 g46732 g47094 g32941 g21569 g3523 g75608 g54260 g13771 g10379 g4588 g41586 g63959 g45510
maker-scaffold00938-augustus-gene-0.32 g69279 g61867 augustus_masked-scaffold00225-abinit-gene-1.4 g13352 g67810 g53262 g19066 g47465 g63521 g46428 g39806 g29959 g1828 g74092 snap_masked-scaffold05558-abinit-gene-0.8 maker-scaffold00299-snap-gene-0.37 g70774 g47101 maker-scaffold01086-snap-gene-0.28 g1175 g58043 g34426 g27430 g60586
maker-scaffold00486-snap-gene-0.46 g56686 maker-scaffold05093-snap-gene-0.25 g62877 maker-scaffold00575-augustus-gene-0.28 g62395 g66829 g3059 maker-scaffold05403-augustus-gene-0.18 augustus_masked-scaffold17683-abinit-gene-0.1 maker-scaffold09147-augustus-gene-0.6 g72161 g22584 g20143 maker-scaffold14966-snap-gene-0.11 g381 g24143 maker-scaffold02456-snap-gene-0.21 g54020 g49346 g66431 g57878 g22653 maker-scaffold29877-augustus-gene-0.5 g66957
g58104 g23769 g75948 g16974 g52496 maker-scaffold08556-snap-gene-0.11 g34163 g46242 snap_masked-scaffold03967-abinit-gene-0.16 g48868 g16690 g75191 g44048 snap_masked-scaffold06095-abinit-gene-0.5 g9499 g61003 g639 g38392 g42167 maker-scaffold07896-snap-gene-0.16 g37149 g65159 g53197 maker-scaffold01667-snap-gene-0.36 g61163
maker-scaffold00310-augustus-gene-0.41 g21321 g17073 g68716 augustus_masked-scaffold02772-abinit-gene-0.2 maker-scaffold01472-augustus-gene-0.40 g52937 g6902 g13318 maker-scaffold01670-augustus-gene-0.27 maker-scaffold01136-augustus-gene-0.40 g13302 maker-scaffold33899-snap-gene-0.5
